Hydrogen sulfide biosynthesis in Antarcticimicrobium luteum

Class: Sulfur metabolism. Proteins placed by automatic annotation (unreviewed entries).

Sub-pathway: sulfite from sulfate
Step 1 of 3: sulfate adenylyltransferase (EC 2.7.7.4); adenylyl-sulfate kinase (EC 2.7.1.25). Genes: cysC (E1832_21555, A0A4R5UQF2)
  sulfate + ATP + H(+) = adenosine 5'-phosphosulfate + diphosphate [RHEA:18133]
  adenosine 5'-phosphosulfate + ATP = 3'-phosphoadenylyl sulfate + ADP + H(+) [RHEA:24152]
